Organism: Lichtheimia corymbifera JMRC:FSU:9682. Proteins placed by automatic annotation (unreviewed entries).

Sub-pathway: UDP-alpha-D-xylose from UDP-alpha-D-glucuronate
Step 1 of 1: UDP-glucuronate decarboxylase (EC 4.1.1.35). Genes: LCOR_08516.1 (A0A068S703)
  UDP-alpha-D-glucuronate + H(+) = UDP-alpha-D-xylose + CO2 [RHEA:23916]

Pathway: UDP-alpha-D-xylose biosynthesis (nucleotide-sugar biosynthesis) in Lichtheimia corymbifera JMRC:FSU:9682.
